A KEGG organism pathway
Organism: Mycoplasma capricolum subsp. capripneumoniae F38 (Prokaryotes > Bacteria > Mycoplasmatota > Mycoplasma)
Projected from a reference pathway through KEGG orthologs, so not all of it need apply to this organism.

Reaction sequence 1
(1) alpha-D-Glucose => alpha-D-Glucose 6-phosphate. ATP + alpha-D-Glucose <=> ADP + alpha-D-Glucose 6-phosphate (R01786, EC 2.7.1.2). Catalysed by glucokinase: bglK (MCCPF38_00115).
(2) alpha-D-Glucose 6-phosphate <=> D-Fructose 6-phosphate (R13199, EC 5.3.1.9). Catalysed by glucose-6-phosphate isomerase: pgi (MCCPF38_00556).
(3) D-Fructose 6-phosphate => D-Fructose 1,6-bisphosphate. ATP + D-Fructose 6-phosphate <=> ADP + D-Fructose 1,6-bisphosphate (R00756, EC 2.7.1.11). Catalysed by 6-phosphofructokinase 1: pfkA (MCCPF38_00277).
(4) D-Fructose 1,6-bisphosphate <=> Glycerone phosphate + D-Glyceraldehyde 3-phosphate (R01068, EC 4.1.2.13). Catalysed by fructose-bisphosphate aldolase, class II: fba (MCCPF38_00164).
(5) Glycerone phosphate <=> D-Glyceraldehyde 3-phosphate. D-Glyceraldehyde 3-phosphate <=> Glycerone phosphate (R01015, EC 5.3.1.1). Catalysed by triosephosphate isomerase (TIM): tpiA (MCCPF38_00877).
(6) D-Glyceraldehyde 3-phosphate <=> 3-Phospho-D-glyceroyl phosphate. D-Glyceraldehyde 3-phosphate + Orthophosphate + NAD+ <=> 3-Phospho-D-glyceroyl phosphate + NADH + H+ (R01061, EC 1.2.1.12). Catalysed by glyceraldehyde 3-phosphate dehydrogenase (phosphorylating): gap (MCCPF38_00740).
(7) 3-Phospho-D-glyceroyl phosphate <=> 3-Phospho-D-glycerate. ATP + 3-Phospho-D-glycerate <=> ADP + 3-Phospho-D-glyceroyl phosphate (R01512, EC 2.7.2.3). Catalysed by phosphoglycerate kinase: pgk (MCCPF38_00739).
(8) 3-Phospho-D-glycerate <=> 2-Phospho-D-glycerate. 2-Phospho-D-glycerate <=> 3-Phospho-D-glycerate (R01518, EC 5.4.2.12). Catalysed by 2,3-bisphosphoglycerate-independent phosphoglycerate mutase: gpmI (MCCPF38_00880).
(9) 2-Phospho-D-glycerate <=> Phosphoenolpyruvate. 2-Phospho-D-glycerate <=> Phosphoenolpyruvate + H2O (R00658, EC 4.2.1.11). Catalysed by enolase 1/2/3: eno (MCCPF38_00270).
(10) Phosphoenolpyruvate => Pyruvate. ATP + Pyruvate <=> ADP + Phosphoenolpyruvate (R00200, EC 2.7.1.40). Catalysed by pyruvate kinase: pykF (MCCPF38_00278).

Reaction sequence 2
(1) Pyruvate + Thiamin diphosphate => 2-(alpha-Hydroxyethyl)thiamine diphosphate. Pyruvate + Thiamin diphosphate <=> 2-(alpha-Hydroxyethyl)thiamine diphosphate + CO2 (R00014, EC 1.2.4.1). Catalysed by pyruvate dehydrogenase E1 component subunit alpha: pdhA (MCCPF38_00283); pyruvate dehydrogenase E1 component subunit beta: pdhB (MCCPF38_00284).
(2) 2-(alpha-Hydroxyethyl)thiamine diphosphate + Enzyme N6-(lipoyl)lysine <=> [Dihydrolipoyllysine-residue acetyltransferase] S-acetyldihydrolipoyllysine + Thiamin diphosphate (R03270, EC 1.2.4.1). Catalysed by pyruvate dehydrogenase E1 component subunit alpha: pdhA; pyruvate dehydrogenase E1 component subunit beta: pdhB.
(3) [Dihydrolipoyllysine-residue acetyltransferase] S-acetyldihydrolipoyllysine <=> Acetyl-CoA + Enzyme N6-(dihydrolipoyl)lysine. Acetyl-CoA + Enzyme N6-(dihydrolipoyl)lysine <=> CoA + [Dihydrolipoyllysine-residue acetyltransferase] S-acetyldihydrolipoyllysine (R02569, EC 2.3.1.12). Catalysed by pyruvate dehydrogenase E2 component (dihydrolipoyllysine-residue acetyltransferase): pdhC (MCCPF38_00285).
Alternative to steps 1-3: Pyruvate => Acetyl-CoA. Pyruvate + CoA + NAD+ <=> Acetyl-CoA + CO2 + NADH + H+ (R00209, EC 1.2.1.104). Catalysed by pyruvate dehydrogenase E1 component subunit alpha: pdhA; pyruvate dehydrogenase E1 component subunit beta: pdhB; dihydrolipoyl dehydrogenase: pdhD (MCCPF38_00286), lpd (MCCPF38_00518); pyruvate dehydrogenase E2 component (dihydrolipoyllysine-residue acetyltransferase): pdhC.
(4) Enzyme N6-(dihydrolipoyl)lysine <=> Enzyme N6-(lipoyl)lysine. Enzyme N6-(dihydrolipoyl)lysine + NAD+ <=> Enzyme N6-(lipoyl)lysine + NADH + H+ (R07618, EC 1.8.1.4). Catalysed by dihydrolipoyl dehydrogenase: pdhD, lpd.

Further reactions
beta-D-Glucose => beta-D-Glucose 6-phosphate. ATP + beta-D-Glucose <=> ADP + beta-D-Glucose 6-phosphate (R01600, EC 2.7.1.2). Catalysed by glucokinase: bglK.
alpha-D-Glucose 6-phosphate <=> beta-D-Glucose 6-phosphate (R02739, EC 5.3.1.9). Catalysed by glucose-6-phosphate isomerase: pgi.
alpha-D-Glucose 6-phosphate <=> beta-D-Fructose 6-phosphate (R02740, EC 5.3.1.9). Catalysed by glucose-6-phosphate isomerase: pgi.
D-Glyceraldehyde 3-phosphate => 3-Phospho-D-glycerate. D-Glyceraldehyde 3-phosphate + NADP+ + H2O <=> 3-Phospho-D-glycerate + NADPH + H+ (R01058, EC 1.2.1.9). Catalysed by glyceraldehyde-3-phosphate dehydrogenase (NADP+): gapN (MCCPF38_00552).
(S)-Lactate <=> Pyruvate. (S)-Lactate + NAD+ <=> Pyruvate + NADH + H+ (R00703, EC 1.1.1.27). Catalysed by L-lactate dehydrogenase: ldh (MCCPF38_00531).
D-Glucose 1-phosphate <=> alpha-D-Glucose 6-phosphate (R00959, EC 5.4.2.2). Catalysed by phosphoglucomutase: pgcA (MCCPF38_00884).
D-Glucose => alpha-D-Glucose 6-phosphate. Protein N(pi)-phospho-L-histidine + D-Glucose <=> Protein histidine + alpha-D-Glucose 6-phosphate (R02738, EC 2.7.1.199). Catalysed by sugar PTS system EIIA component: crr (MCCPF38_00293); glucose PTS system EIICB or EIICBA component: ptsG_1 (MCCPF38_00118), ptsG_3 (MCCPF38_00992); maltose/glucose PTS system EIICB component: malX_2 (MCCPF38_00918), malX_3 (MCCPF38_00924), malP_3 (MCCPF38_00917).
Salicin => Salicin 6-phosphate. Protein N(pi)-phospho-L-histidine + Salicin <=> Protein histidine + Salicin 6-phosphate (R04394, EC 2.7.1.-). Catalysed by sugar PTS system EIIA component: crr.
Arbutin => Arbutin 6-phosphate. Protein N(pi)-phospho-L-histidine + Arbutin <=> Protein histidine + Arbutin 6-phosphate (R05132, EC 2.7.1.-). Catalysed by sugar PTS system EIIA component: crr.

Name of this pathway: Glycolysis / Gluconeogenesis - Mycoplasma capricolum subsp. capripneumoniae F38
KEGG pathway mcap00010
Class: Metabolism > Carbohydrate metabolism

Glycolysis is the process of converting glucose into pyruvate and generating small amounts of ATP (energy) and NADH (reducing power). It is a central pathway that produces important precursor metabolites: six-carbon compounds of glucose-6P and fructose-6P and three-carbon compounds of glycerone-P, glyceraldehyde-3P, glycerate-3P, phosphoenolpyruvate, and pyruvate. Acetyl-CoA, another important precursor metabolite, is produced by oxidative decarboxylation of pyruvate. When the enzyme genes of this pathway are examined in completely sequenced genomes, the reaction steps of three-carbon compounds from glycerone-P to pyruvate form a conserved core module, which is found in almost all organisms and which sometimes contains operon structures in bacterial genomes. Gluconeogenesis is a synthesis pathway of glucose from noncarbohydrate precursors. It is essentially a reversal of glycolysis with minor variations of alternative paths.

Modules complete in this genome
Glycolysis, core module involving three-carbon compounds (M00002)
Glycolysis (Embden-Meyerhof pathway), glucose => pyruvate (M00001)
Pyruvate oxidation, pyruvate => acetyl-CoA (M00307)
